Responses to stimuli: biotic stimuli and stresses

Organism: Oryza sativa aus subgroup
Source: Plant Reactome R-OKA-9612650; GO: response to stimulus (GO:0050896)

Inferred computationally, by protein orthology, from the curated rice pathway; names of forms and residue numbers follow that pathway's proteins.

Sub-pathways:
- Recognition of fungal and bacterial pathogens and immunity response

Participating genes (sub-pathways included) (6): Os01t0229400-01, Os03t0133400-01, Os03t0219200-01, Os07t0658300-01, Os08t0538300-01, Os08t0538300-02